Cytoskeleton organisation > endoplasmic reticulum-cytoskeleton-plasma membrane interface
Eragrostis curvula, MapMan bin assignment (PLAZA 5.0)

Identifier: 20.7
Parent bin: Cytoskeleton organisation
Child terms with annotated genes: Cytoskeleton organisation > endoplasmic reticulum-cytoskeleton-plasma membrane interface > contact site protein (VAP27) (23); Cytoskeleton organisation > endoplasmic reticulum-cytoskeleton-plasma membrane interface > actin-binding protein (NET3) (2)

Cytoskeleton organisation > endoplasmic reticulum-cytoskeleton-plasma membrane interface > contact site protein (VAP27) (23):
EJB05_23784, EJB05_56671, EJB05_01563, EJB05_38564, EJB05_20539, EJB05_38453, EJB05_29379, EJB05_35254, EJB05_24354, EJB05_23783, EJB05_29399, EJB05_09238, EJB05_16532, EJB05_38452, EJB05_20464, EJB05_09267, EJB05_09300, EJB05_20583, EJB05_30214, EJB05_20479, EJB05_03178, EJB05_23777, EJB05_54098

Cytoskeleton organisation > endoplasmic reticulum-cytoskeleton-plasma membrane interface > actin-binding protein (NET3) (2):
EJB05_10662 EJB05_56714
